A KEGG organism pathway
Organism: Hirschia baltica (Prokaryotes > Bacteria > Alphaproteobacteria > Hirschia)
Genes are placed on KEGG's reference pathway by orthology. The organism may not use every step.

## Interactions and regulation (reference wiring, genes placed by orthology)
  Key: -> activation, -| inhibition, => induced expression, =| repressed expression, --- binding, -+- dissociation, ..> indirect effect, -/- lost interaction, ... state change.
  Nitrate/Nitrite/Cyanate is linked to the complex of Hbal_2782 [nrtC] + Hbal_2783 [nrtB] + Hbal_2784 [nrtA] (relation type not given)

## Genes
  Hbal_2784: ABC-type nitrate/sulfonate/bicarbonate transport system [K15576]
  Hbal_2783: binding-protein-dependent transport systems inner membrane component [K15577]
  Hbal_2782: nitrate ABC transporter, ATPase subunits [K15578; EC 7.3.2.4]

Name of this pathway: ABC transporters - Hirschia baltica
KEGG pathway hba02010
Class: Environmental Information Processing > Membrane transport
